Isopentenyl diphosphate biosynthesis via DXP pathway in Macrococcus hajekii

Class: Isoprenoid biosynthesis. Proteins placed by automatic annotation (unreviewed entries).

Sub-pathway: isopentenyl diphosphate from 1-deoxy-D-xylulose 5-phosphate
Step 1 of 6: 1-deoxy-D-xylulose-5-phosphate reductoisomerase (EC 1.1.1.267). Genes: dxr (ERX37_03565, A0A4R6BMX2)
  2-C-methyl-D-erythritol 4-phosphate + NADP(+) = 1-deoxy-D-xylulose 5-phosphate + NADPH + H(+) [RHEA:13717]
Step 2 of 6: 2-C-methyl-D-erythritol 4-phosphate cytidylyltransferase (EC 2.7.7.60). Genes: ispD (ERX37_10220, A0A4R6BI09)
  2-C-methyl-D-erythritol 4-phosphate + CTP + H(+) = 4-CDP-2-C-methyl-D-erythritol + diphosphate [RHEA:13429]
Step 3 of 6: 4-(cytidine 5'-diphospho)-2-C-methyl-D-erythritol kinase (EC 2.7.1.148). Genes: ispE (ERX37_10915, A0A4R6BHJ3)
  4-CDP-2-C-methyl-D-erythritol + ATP = 4-CDP-2-C-methyl-D-erythritol 2-phosphate + ADP + H(+) [RHEA:18437]
Step 4 of 6: 2-C-methyl-D-erythritol 2,4-cyclodiphosphate synthase (EC 4.6.1.12). Genes: ispF (ERX37_10215, A0A4R6BIE1)
  4-CDP-2-C-methyl-D-erythritol 2-phosphate = 2-C-methyl-D-erythritol 2,4-cyclic diphosphate + CMP [RHEA:23864]
Step 5 of 6: (E)-4-hydroxy-3-methylbut-2-enyl-diphosphate synthase (flavodoxin) (EC 1.17.7.3). Genes: ispG (ERX37_02080, A0A4R6BM62)
  (2E)-4-hydroxy-3-methylbut-2-enyl diphosphate + oxidized [flavodoxin] + H2O + 2 H(+) = 2-C-methyl-D-erythritol 2,4-cyclic diphosphate + reduced [flavodoxin] [RHEA:43604]
Step 6 of 6: 4-hydroxy-3-methylbut-2-enyl diphosphate reductase (EC 1.17.7.4). Genes: ispH (ERX37_02045, A0A4R6BM49)
  isopentenyl diphosphate + 2 oxidized [2Fe-2S]-[ferredoxin] + H2O = (2E)-4-hydroxy-3-methylbut-2-enyl diphosphate + 2 reduced [2Fe-2S]-[ferredoxin] + 2 H(+) [RHEA:24488]
  dimethylallyl diphosphate + 2 oxidized [2Fe-2S]-[ferredoxin] + H2O = (2E)-4-hydroxy-3-methylbut-2-enyl diphosphate + 2 reduced [2Fe-2S]-[ferredoxin] + 2 H(+) [RHEA:24825]
